Glycerophospholipid metabolism in Hafnia alvei BIDMC 31 (part 1 of 2)
Subsystem of AGORA2 Hafnia alvei BIDMC 31, a genome-scale metabolic model of Hafnia alvei BIDMC 31, version 2.01. It holds 235 reactions and 35 genes.
Reactions are grouped by the subsystem they have in other AGORA2 strains.

- 14-methyl-hexa-decanoyl-ACP + CoA <=> acyl carrier protein + fa12coa,Anteiso-C17:0 CoA Anteisoheptadecanoyl-CoA in the cytoplasm. 14-methyl-hexa-decanoyl-ACP[acyl-carrier-protein] transferase (EC 2.3.1.180), encoded by g.209992.CDS.1652.
- 2-methylbutanoyl-CoA(4-) + acyl carrier protein <=> 2-methylbutanoyl-ACP,2-methylbutyryl-ACP + CoA in the cytoplasm. 2-methylbutanoyl-CoA[acyl-carrier-protein] transferase (EC 2.3.1.180), encoded by g.209992.CDS.1652.
- 12-methyl-tetra-decanoyl-ACP + CoA <=> acyl carrier protein + fa4coa,Anteiso-C15:0 CoA Anteisopentadecanoyl-CoA in the cytoplasm. 12-methyl-tetra-decanoyl-ACP[acyl-carrier-protein] transferase (EC 2.3.1.180), encoded by g.209992.CDS.1652.
- acyl carrier protein + isobutyryl-CoA(4-) <=> 2-methylpropionyl-ACP,isobutyryl-ACP + CoA in the cytoplasm. 2-methylpropionyl-CoA[acyl-carrier-protein] transferase (EC 2.3.1.180), encoded by g.209992.CDS.1652.
- 14-methyl-pentadecanoyl-ACP + CoA <=> acyl carrier protein + fa6coa,Iso-C16:0 CoA Isohexadecanoyl-CoA in the cytoplasm. 14-methyl-pentadecanoyl-ACP[acyl-carrier-protein] transferase (EC 2.3.1.180), encoded by g.209992.CDS.1652.
- 15-methyl-hexa-decanoyl-ACP + CoA <=> acyl carrier protein + fa11coa, Iso-C17:0 CoA Isoheptadecanoyl-CoA in the cytoplasm. 15-methyl-hexa-decanoyl-ACP[acyl-carrier-protein] transferase (EC 2.3.1.180), encoded by g.209992.CDS.1652.
- 13-methyl-tetra-decanoyl-ACP + CoA <=> acyl carrier protein + fa3coa,Iso-C15:0 CoA Isopentadecanoyl-CoA in the cytoplasm. 13-methyl-tetra-decanoyl-ACP[acyl-carrier-protein] transferase (EC 2.3.1.180), encoded by g.209992.CDS.1652.
- 12-methyl-tridecanoyl-ACP + CoA <=> acyl carrier protein + fa1coa,Iso-C14:0 CoA Isotetradecanoyl-CoA in the cytoplasm. 12-methyl-tridecanoyl-ACP[acyl-carrier-protein] transferase (EC 2.3.1.180), encoded by g.209992.CDS.1652.
- acyl carrier protein + Isovaleryl-CoA <=> 3-methylbutanoyl-ACP,isovaleryl-ACP + CoA in the cytoplasm. 3-methylbutanoyl-CoA[acyl-carrier-protein] transferase (EC 2.3.1.180), encoded by g.209992.CDS.1652.
- CoA + Palmitoyl-ACP (n-C16:0ACP) <=> acyl carrier protein + Palmitoyl-CoA (n-C16:0CoA) in the cytoplasm. hexadecanoyl-ACP[acyl-carrier-protein] transferase (EC 2.3.1.180), encoded by g.209992.CDS.1652.
- CoA + Octadecanoyl-ACP (n-C18:0ACP) <=> acyl carrier protein + Stearoyl-CoA (n-C18:0CoA) in the cytoplasm. stearyl-ACP[acyl-carrier-protein] transferase (EC 2.3.1.180), encoded by g.209992.CDS.1652.
- CoA + Myristoyl-ACP (n-C14:0ACP) <=> acyl carrier protein + Tetradecanoyl-CoA (n-C14:0CoA) in the cytoplasm. tetradecanoyl-ACP[acyl-carrier-protein] transferase (EC 2.3.1.180), encoded by g.209992.CDS.1652.
- 1-tetradecanoyl-sn-glycerol 3-phosphate + Tetradecanoyl-CoA (n-C14:0CoA) => CoA + 1,2-ditetradecanoyl-sn-glycerol 3-phosphate in the cytoplasm. myristoyl-1-acylglycerol-3-phosphate O-acyltransferase (EC 2.3.1.51), encoded by g.209992.CDS.4760 or g.209992.CDS.3962.
- CTP + H+ + 1,2-ditetradecanoyl-sn-glycerol 3-phosphate => CDP-1,2-ditetradecanoylglycerol + Diphosphate in the cytoplasm. CDP-diacylglycerol synthetase (n-C14:0) (EC 2.7.7.41), encoded by g.209992.CDS.680.
- CDP-1,2-ditetradecanoylglycerol + H2O => CMP + 2 H+ + 1,2-ditetradecanoyl-sn-glycerol 3-phosphate in the cytoplasm. CDP-Diacylglycerol pyrophostatase (n-C14:0) (EC 3.6.1.26), encoded by g.209992.CDS.4333.
- H2O + 1,2-ditetradecanoyl-sn-glycerol 3-phosphate => 2-tetradecanoyl-sn-glycerol 3-phosphate + tetradecanoate (n-C14:0) in the cytoplasm. Phospholipase A1 (phosphatidate, n-C14:0) (EC 3.1.1.32), encoded by g.209992.CDS.4485.
- 2-tetradecanoyl-sn-glycerol 3-phosphate + H2O => Glycerol 3-phosphate + 2 H+ + tetradecanoate (n-C14:0) in the cytoplasm. Lysophospholipase L2 (2-acylglycerophosphotidate, n-C14:0) (EC 3.1.1.5), encoded by g.209992.CDS.4828.
- Dodecanoyl-ACP (n-C12:0ACP) + Glycerol 3-phosphate => 1-acyl-sn-glycerol 3-phosphate(2-) + acyl carrier protein in the cytoplasm. glycerol-3-phosphate acyltransferase (C12:0) (EC 2.3.1.15), encoded by g.209992.CDS.4781 or (g.209992.CDS.1581 and g.209992.CDS.3036).
- 1-acyl-sn-glycerol 3-phosphate(2-) + Dodecanoyl-ACP (n-C12:0ACP) => acyl carrier protein + 1,2-didodecanoyl-sn-glycerol 3-phosphate in the cytoplasm. 1-tetradecanoyl-sn-glycerol 3-phosphate O-acyltransferase (n-C12:0) (EC 2.3.1.51), encoded by g.209992.CDS.3962 or g.209992.CDS.4760.
- CTP + H+ + 1,2-didodecanoyl-sn-glycerol 3-phosphate => CDP-1,2-didodecanoylglycerol + Diphosphate in the cytoplasm. CDP-diacylglycerol synthetase (n-C12:0) (EC 2.7.7.41), encoded by g.209992.CDS.680.
- CDP-1,2-didodecanoylglycerol + H2O => CMP + 2 H+ + 1,2-didodecanoyl-sn-glycerol 3-phosphate in the cytoplasm. CDP-Diacylglycerol pyrophostatase (n-C12:0) (EC 3.6.1.26), encoded by g.209992.CDS.4333.
- H2O + 1,2-didodecanoyl-sn-glycerol 3-phosphate => 2-dodecanoyl-sn-glycerol 3-phosphate + laurate in the cytoplasm. Phospholipase A1 (phosphatidate, n-C12:0) (EC 3.1.1.32), encoded by g.209992.CDS.4485.
- 2-dodecanoyl-sn-glycerol 3-phosphate + H2O => laurate + Glycerol 3-phosphate + 2 H+ in the cytoplasm. Lysophospholipase L2 (2-acylglycerophosphotidate, n-C12:0) (EC 3.1.1.5), encoded by g.209992.CDS.4828.
- Glycerol 3-phosphate + Myristoyl-ACP (n-C14:0ACP) => 1-tetradecanoyl-sn-glycerol 3-phosphate + acyl carrier protein in the cytoplasm. glycerol-3-phosphate acyltransferase (C14:0) (EC 2.3.1.15), encoded by g.209992.CDS.4781 or (g.209992.CDS.1581 and g.209992.CDS.3036).
- 1-tetradecanoyl-sn-glycerol 3-phosphate + Myristoyl-ACP (n-C14:0ACP) => acyl carrier protein + 1,2-ditetradecanoyl-sn-glycerol 3-phosphate in the cytoplasm. 1-tetradecanoyl-sn-glycerol 3-phosphate O-acyltransferase (n-C14:0) (EC 2.3.1.51), encoded by g.209992.CDS.3962 or g.209992.CDS.4760.
- H2O + 1,2-ditetradecanoyl-sn-glycerol 3-phosphate => 1-tetradecanoyl-sn-glycerol 3-phosphate + H+ + tetradecanoate (n-C14:0) in the cytoplasm. Phospholipase A2 (phosphatidate, n-C14:0) (EC 3.1.1.4), encoded by g.209992.CDS.4485.
- 1-tetradecanoyl-sn-glycerol 3-phosphate + H2O => Glycerol 3-phosphate + H+ + tetradecanoate (n-C14:0) in the cytoplasm. Lysophospholipase L1 (2-acylglycerophosphotidate, n-C14:0) (EC 3.1.1.5), encoded by g.209992.CDS.4828.
- Glycerol 3-phosphate + cis-tetradec-7-enoyl-[acyl-carrier protein] (n-C14:1) => 1-tetradec-7-enoyl-sn-glycerol 3-phosphate + acyl carrier protein in the cytoplasm. glycerol-3-phosphate acyltransferase (C14:1) (EC 2.3.1.15), encoded by g.209992.CDS.4781 or (g.209992.CDS.1581 and g.209992.CDS.3036).
- 1-tetradec-7-enoyl-sn-glycerol 3-phosphate + cis-tetradec-7-enoyl-[acyl-carrier protein] (n-C14:1) => acyl carrier protein + 1,2-ditetradec-7-enoyl-sn-glycerol 3-phosphate in the cytoplasm. 1-tetradec-7-enoyl-sn-glycerol 3-phosphate O-acyltransferase (n-C14:1) (EC 2.3.1.51), encoded by g.209992.CDS.3962 or g.209992.CDS.4760.
- CTP + H+ + 1,2-ditetradec-7-enoyl-sn-glycerol 3-phosphate => CDP-1,2-ditetradec-7-enoylglycerol + Diphosphate in the cytoplasm. CDP-diacylglycerol synthetase (n-C14:1) (EC 2.7.7.41), encoded by g.209992.CDS.680.
- CDP-1,2-ditetradec-7-enoylglycerol + H2O => CMP + 2 H+ + 1,2-ditetradec-7-enoyl-sn-glycerol 3-phosphate in the cytoplasm. CDP-Diacylglycerol pyrophostatase (n-C14:1) (EC 3.6.1.26), encoded by g.209992.CDS.4333.
- H2O + 1,2-ditetradec-7-enoyl-sn-glycerol 3-phosphate => 2-tetradec-7-enoyl-sn-glycerol 3-phosphate + tetradecenoate (n-C14:1) in the cytoplasm. Phospholipase A1 (phosphatidate, n-C14:1) (EC 3.1.1.32), encoded by g.209992.CDS.4485.
- 2-tetradec-7-enoyl-sn-glycerol 3-phosphate + H2O => Glycerol 3-phosphate + 2 H+ + tetradecenoate (n-C14:1) in the cytoplasm. Lysophospholipase L2 (2-acylglycerophosphotidate, n-C14:1) (EC 3.1.1.5), encoded by g.209992.CDS.4828.
- Glycerol 3-phosphate + Palmitoyl-ACP (n-C16:0ACP) => 1-hexadecanoyl-sn-glycerol 3-phosphate + acyl carrier protein in the cytoplasm. glycerol-3-phosphate acyltransferase (C16:0) (EC 2.3.1.15), encoded by g.209992.CDS.4781 or (g.209992.CDS.1581 and g.209992.CDS.3036).
- 1-hexadecanoyl-sn-glycerol 3-phosphate + Palmitoyl-CoA (n-C16:0CoA) => CoA + 1,2-dihexadecanoyl-sn-glycerol 3-phosphate in the cytoplasm. palmitoyl-1-acylglycerol-3-phosphate O-acyltransferase (EC 2.3.1.51), encoded by g.209992.CDS.3962 or g.209992.CDS.4760.
- CTP + H+ + 1,2-dihexadecanoyl-sn-glycerol 3-phosphate => CDP-1,2-dihexadecanoylglycerol + Diphosphate in the cytoplasm. CDP-diacylglycerol synthetase (n-C16:0) (EC 2.7.7.41), encoded by g.209992.CDS.680.
- CDP-1,2-dihexadecanoylglycerol + H2O => CMP + 2 H+ + 1,2-dihexadecanoyl-sn-glycerol 3-phosphate in the cytoplasm. CDP-Diacylglycerol pyrophostatase (n-C16:0) (EC 3.6.1.26), encoded by g.209992.CDS.4333.
- H2O + 1,2-dihexadecanoyl-sn-glycerol 3-phosphate => 2-hexadecanoyl-sn-glycerol 3-phosphate + Hexadecanoate (n-C16:0) in the cytoplasm. Phospholipase A1 (phosphatidate, n-C16:0) (EC 3.1.1.32), encoded by g.209992.CDS.4485.
- 2-hexadecanoyl-sn-glycerol 3-phosphate + H2O => Glycerol 3-phosphate + 2 H+ + Hexadecanoate (n-C16:0) in the cytoplasm. Lysophospholipase L2 (2-acylglycerophosphotidate, n-C16:0) (EC 3.1.1.5), encoded by g.209992.CDS.4828.
- Glycerol 3-phosphate + cis-hexadec-9-enoyl-[acyl-carrier protein] (n-C16:1) => 1-hexadec-9-enoyl-sn-glycerol 3-phosphate + acyl carrier protein in the cytoplasm. glycerol-3-phosphate acyltransferase (C16:1) (EC 2.3.1.15), encoded by g.209992.CDS.4781 or (g.209992.CDS.1581 and g.209992.CDS.3036).
- 1-hexadec-9-enoyl-sn-glycerol 3-phosphate + cis-hexadec-9-enoyl-[acyl-carrier protein] (n-C16:1) => acyl carrier protein + 1,2-dihexadec-9-enoyl-sn-glycerol 3-phosphate in the cytoplasm. 1-hexadec-7-enoyl-sn-glycerol 3-phosphate O-acyltransferase (n-C16:1) (EC 2.3.1.51), encoded by g.209992.CDS.3962 or g.209992.CDS.4760.
- CTP + H+ + 1,2-dihexadec-9-enoyl-sn-glycerol 3-phosphate => CDP-1,2-dihexadec-9-enoylglycerol + Diphosphate in the cytoplasm. CDP-diacylglycerol synthetase (n-C16:1) (EC 2.7.7.41), encoded by g.209992.CDS.680.
- CDP-1,2-dihexadec-9-enoylglycerol + H2O => CMP + 2 H+ + 1,2-dihexadec-9-enoyl-sn-glycerol 3-phosphate in the cytoplasm. CDP-Diacylglycerol pyrophostatase (n-C16:1) (EC 3.6.1.26), encoded by g.209992.CDS.4333.
- H2O + 1,2-dihexadec-9-enoyl-sn-glycerol 3-phosphate => 2-hexadec-9-enoyl-sn-glycerol 3-phosphate + Hexadecenoate (n-C16:1) in the cytoplasm. Phospholipase A1 (phosphatidate, n-C16:1) (EC 3.1.1.32), encoded by g.209992.CDS.4485.
- 2-hexadec-9-enoyl-sn-glycerol 3-phosphate + H2O => Glycerol 3-phosphate + 2 H+ + Hexadecenoate (n-C16:1) in the cytoplasm. Lysophospholipase L2 (2-acylglycerophosphotidate, n-C16:1) (EC 3.1.1.5), encoded by g.209992.CDS.4828.
- Glycerol 3-phosphate + Octadecanoyl-ACP (n-C18:0ACP) => 1-octadecanoyl-sn-glycerol 3-phosphate + acyl carrier protein in the cytoplasm. glycerol-3-phosphate acyltransferase (C18:0) (EC 2.3.1.15), encoded by g.209992.CDS.4781 or (g.209992.CDS.3036 and g.209992.CDS.1581).
- 1-octadecanoyl-sn-glycerol 3-phosphate + Stearoyl-CoA (n-C18:0CoA) => CoA + 1,2-dioctadecanoyl-sn-glycerol 3-phosphate in the cytoplasm. stearoyl-1-acylglycerol-3-phosphate O-acyltransferase (EC 2.3.1.51), encoded by g.209992.CDS.3962 or g.209992.CDS.4760.
- CTP + H+ + 1,2-dioctadecanoyl-sn-glycerol 3-phosphate => CDP-1,2-dioctadecanoylglycerol + Diphosphate in the cytoplasm. CDP-diacylglycerol synthetase (n-C18:0) (EC 2.7.7.41), encoded by g.209992.CDS.680.
- CDP-1,2-dioctadecanoylglycerol + H2O => CMP + 2 H+ + 1,2-dioctadecanoyl-sn-glycerol 3-phosphate in the cytoplasm. CDP-Diacylglycerol pyrophostatase (n-C18:0) (EC 3.6.1.26), encoded by g.209992.CDS.4333.
- H2O + 1,2-dioctadecanoyl-sn-glycerol 3-phosphate => 2-octadecanoyl-sn-glycerol 3-phosphate + octadecanoate (n-C18:0) in the cytoplasm. Phospholipase A1 (phosphatidate, n-C18:0) (EC 3.1.1.32), encoded by g.209992.CDS.4485.
- 2-octadecanoyl-sn-glycerol 3-phosphate + H2O => Glycerol 3-phosphate + 2 H+ + octadecanoate (n-C18:0) in the cytoplasm. Lysophospholipase L2 (2-acylglycerophosphotidate, n-C18:0) (EC 3.1.1.5), encoded by g.209992.CDS.4828.
- Glycerol 3-phosphate + cis-octadec-11-enoyl-[acyl-carrier protein] (n-C18:1) => 1-octadec-11-enoyl-sn-glycerol 3-phosphate + acyl carrier protein in the cytoplasm. glycerol-3-phosphate acyltransferase (C18:1) (EC 2.3.1.15), encoded by g.209992.CDS.4781 or (g.209992.CDS.3036 and g.209992.CDS.1581).
- 1-octadec-11-enoyl-sn-glycerol 3-phosphate + cis-octadec-11-enoyl-[acyl-carrier protein] (n-C18:1) => acyl carrier protein + 1,2-dioctadec-11-enoyl-sn-glycerol 3-phosphate in the cytoplasm. 1-octadec-7-enoyl-sn-glycerol 3-phosphate O-acyltransferase (n-C18:1) (EC 2.3.1.51), encoded by g.209992.CDS.3962 or g.209992.CDS.4760.
- CTP + H+ + 1,2-dioctadec-11-enoyl-sn-glycerol 3-phosphate => CDP-1,2-dioctadec-11-enoylglycerol + Diphosphate in the cytoplasm. CDP-diacylglycerol synthetase (n-C18:1) (EC 2.7.7.41), encoded by g.209992.CDS.680.
- CDP-1,2-dioctadec-11-enoylglycerol + H2O => CMP + 2 H+ + 1,2-dioctadec-11-enoyl-sn-glycerol 3-phosphate in the cytoplasm. CDP-Diacylglycerol pyrophostatase (n-C18:1) (EC 3.6.1.26), encoded by g.209992.CDS.4333.
- H2O + 1,2-dioctadec-11-enoyl-sn-glycerol 3-phosphate => 2-octadec-11-enoyl-sn-glycerol 3-phosphate + octadecenoate (n-C18:1) in the cytoplasm. Phospholipase A1 (phosphatidate, n-C18:1) (EC 3.1.1.32), encoded by g.209992.CDS.4485.
- 2-octadec-11-enoyl-sn-glycerol 3-phosphate + H2O => Glycerol 3-phosphate + 2 H+ + octadecenoate (n-C18:1) in the cytoplasm. Lysophospholipase L2 (2-acylglycerophosphotidate, n-C18:1) (EC 3.1.1.5), encoded by g.209992.CDS.4828.
- fa4coa,Anteiso-C15:0 CoA Anteisopentadecanoyl-CoA + Glycerol 3-phosphate + H+ => 1-anteisopentadecanoyl-sn-glycerol 3-phosphate (12-methyl-tetradecanoyl, anteiso-C15) + CoA in the cytoplasm. anteisopentadecanoyl-glycerol-3-phosphate O-acyltransferase (EC 2.3.1.15), encoded by g.209992.CDS.4781 or (g.209992.CDS.3036 and g.209992.CDS.1581).
- 1-anteisopentadecanoyl-sn-glycerol 3-phosphate (12-methyl-tetradecanoyl, anteiso-C15) + fa4coa,Anteiso-C15:0 CoA Anteisopentadecanoyl-CoA => CoA + H+ + 1,2-dianteisopentadecanoyl-sn-glycerol 3-phosphate (12-methyl-tetradecanoyl, anteiso-C15) in the cytoplasm. anteisopentadecanoyl-1-acylglycerol-3-phosphate O-acyltransferase (EC 2.3.1.51), encoded by g.209992.CDS.4760 or g.209992.CDS.3962.
- CTP + H+ + 1,2-dianteisopentadecanoyl-sn-glycerol 3-phosphate (12-methyl-tetradecanoyl, anteiso-C15) => CDP-1,2-dianteisopentadecanoylglycerol (12-methyl-tetradecanoyl, anteiso-C15) + Diphosphate in the cytoplasm. anteisopentadecanoyl-phosphatidate cytidylyltransferase (EC 2.7.7.41), encoded by g.209992.CDS.680.
- CDP-1,2-dianteisopentadecanoylglycerol (12-methyl-tetradecanoyl, anteiso-C15) + Glycerol 3-phosphate => CMP + H+ + Phosphatidylglycerophosphate (12-methyl-tetradecanoyl, anteiso-C15) in the cytoplasm. anteisopentadecanoyl-CDPdiacylglycerolsn-glycerol-3-phosphate 3-phosphatidyltransferase (EC 2.7.8.5), encoded by g.209992.CDS.2144.
- H2O + Phosphatidylglycerophosphate (12-methyl-tetradecanoyl, anteiso-C15) => Phosphatidylglycerol (12-methyl-tetradecanoyl, anteiso-C15) + phosphate in the cytoplasm. anteisopentadecanoyl-Phosphatidylglycerophosphate phosphohydrolase (EC 3.1.3.27), encoded by g.209992.CDS.845 or g.209992.CDS.1626.
- 2 Phosphatidylglycerol (12-methyl-tetradecanoyl, anteiso-C15) <=> cardiolipin (12-methyl-tetradecanoyl, anteiso-C15) + Glycerol in the cytoplasm. anteisopentadecanoyl-cardiolipin synthase (EC 2.7.8.-), encoded by g.209992.CDS.434 or g.209992.CDS.2752.
- 2 Phosphatidylglycerol (ditetradecanoyl, n-C14:0) <=> cardiolipin (tetratetradecanoyl, n-C14:0) + Glycerol in the cytoplasm. myristoyl-cardiolipin synthase (EC 2.7.8.-), encoded by g.209992.CDS.2752 or g.209992.CDS.434.
- 2 Phosphatidylglycerol (dihexadecanoyl, n-C16:0) <=> cardiolipin (tetrahexadecanoyl, n-C16:0) + Glycerol in the cytoplasm. palmitoyl-cardiolipin synthase (EC 2.7.8.-), encoded by g.209992.CDS.2752 or g.209992.CDS.434.
- 2 Phosphatidylglycerol (dioctadecanoyl, n-C18:0) <=> cardiolipin (tetraoctadecanoyl, n-C18:0) + Glycerol in the cytoplasm. stearoyl-cardiolipin synthase (EC 2.7.8.-), encoded by g.209992.CDS.2752 or g.209992.CDS.434.
- 2 Phosphatidylglycerol (14-methyl-hexadecanoyl, anteiso-C17) <=> cardiolipin (14-methyl-hexadecanoyl, anteiso-C17) + Glycerol in the cytoplasm. anteisoheptadecanoyl-cardiolipin synthase (EC 2.7.8.-), encoded by g.209992.CDS.434 or g.209992.CDS.2752.
- 2 Phosphatidylglycerol (12-methyltridecanoyl, iso-C14) <=> cardiolipin (12-methyl-tridecanoyl, iso-C14) + Glycerol in the cytoplasm. isotetradecanoyl-cardiolipin synthase (EC 2.7.8.-), encoded by g.209992.CDS.2752 or g.209992.CDS.434.
- 2 Phosphatidylglycerol (13-methyltetradecanoyl, iso-C15) <=> cardiolipin (13-methyl-tetradecanoyl, iso-C15) + Glycerol in the cytoplasm. isopentadecanoyl-cardiolipin synthase (EC 2.7.8.-), encoded by g.209992.CDS.434 or g.209992.CDS.2752.
- 2 Phosphatidylglycerol (14-methylpentadecanoyl, iso-C16) <=> cardiolipin (14-methyl-pentadecanoyl, iso-C16) + Glycerol in the cytoplasm. isohexadecanoyl-cardiolipin synthase (EC 2.7.8.-), encoded by g.209992.CDS.2752 or g.209992.CDS.434.
- 2 Phosphatidylglycerol (15-methyl-hexadecanoyl, iso-C17) <=> cardiolipin (15-methyl-hexadecanoyl, iso-C17) + Glycerol in the cytoplasm. isoheptadecanoyl-cardiolipin synthase (EC 2.7.8.-), encoded by g.209992.CDS.434 or g.209992.CDS.2752.
- Glycerol => 3-Hydroxypropanal + H2O in the cytoplasm. Glycerol dehydratase (EC 4.2.1.30), encoded by g.209992.CDS.3972 or g.209992.CDS.3633 or g.209992.CDS.3392.
- Glycerol + NAD+ => glycerone + H+ + NADH in the cytoplasm. Glycerol dehydrogenase (EC 1.1.1.6), encoded by g.209992.CDS.3097 or g.209992.CDS.183 or g.209992.CDS.4261 or g.209992.CDS.183 or g.209992.CDS.3097 or g.209992.CDS.4261.
- ATP + glycerone => ADP + Dihydroxyacetone phosphate + H+ in the cytoplasm. dihydroxyacetone kinase (EC 2.7.1.29), encoded by g.209992.CDS.3743.
- Dihydroxyacetone phosphate + H2O => glycerone + phosphate in the cytoplasm. Alkaline Phosphatase (EC 3.1.3.1), encoded by g.209992.CDS.692.
- Glycerol 3-phosphate + NAD+ <=> Dihydroxyacetone phosphate + H+ + NADH in the cytoplasm. Glycerol-3-Phosphate Dehydrogenase (NAD) (EC 1.1.1.94), encoded by g.209992.CDS.4799 or g.209992.CDS.4799.
- Glycerol <=> H2O + (S)-lactaldehyde in the cytoplasm. Glycerol hydro-lyase (EC 4.2.1.30), encoded by g.209992.CDS.3972 or g.209992.CDS.3633 or g.209992.CDS.3392.
- ATP + Glycerol => ADP + Glycerol 3-phosphate + H+ in the cytoplasm. Glycerol Kinase (EC 2.7.1.30), encoded by g.209992.CDS.4368.
- fa12coa,Anteiso-C17:0 CoA Anteisoheptadecanoyl-CoA + Glycerol 3-phosphate => 1-anteisoheptadecanoyl-sn-glycerol 3-phosphate (14-methyl-hexadecanoyl, anteiso-C17) + CoA in the cytoplasm. anteisoheptadecanoyl-glycerol-3-phosphate O-acyltransferase (EC 2.3.1.15), encoded by g.209992.CDS.4781 or (g.209992.CDS.3036 and g.209992.CDS.1581).
- 1-anteisoheptadecanoyl-sn-glycerol 3-phosphate (14-methyl-hexadecanoyl, anteiso-C17) + fa12coa,Anteiso-C17:0 CoA Anteisoheptadecanoyl-CoA => CoA + 1,2-dianteisoheptadecanoyl-sn-glycerol 3-phosphate (14-methyl-hexadecanoyl, anteiso-C17) in the cytoplasm. anteisoheptadecanoyl-1-acylglycerol-3-phosphate O-acyltransferase (EC 2.3.1.51), encoded by g.209992.CDS.3962 or g.209992.CDS.4760.
- CTP + H+ + 1,2-dianteisoheptadecanoyl-sn-glycerol 3-phosphate (14-methyl-hexadecanoyl, anteiso-C17) => CDP-1,2-dianteisoheptadecanoylglycerol (14-methyl-hexadecanoyl, anteiso-C17) + Diphosphate in the cytoplasm. anteisoheptadecanoyl-phosphatidate cytidylyltransferase (EC 2.7.7.41), encoded by g.209992.CDS.680.
- CDP-1,2-dianteisoheptadecanoylglycerol (14-methyl-hexadecanoyl, anteiso-C17) + Glycerol 3-phosphate => CMP + H+ + Phosphatidylglycerophosphate (14-methyl-hexadecanoyl, anteiso-C17) in the cytoplasm. anteisoheptadecanoyl-CDPdiacylglycerolsn-glycerol-3-phosphate 3-phosphatidyltransferase (EC 2.7.8.5), encoded by g.209992.CDS.2144.
- H2O + Phosphatidylglycerophosphate (14-methyl-hexadecanoyl, anteiso-C17) => Phosphatidylglycerol (14-methyl-hexadecanoyl, anteiso-C17) + phosphate in the cytoplasm. anteisoheptadecanoyl-Phosphatidylglycerophosphate phosphohydrolase (EC 3.1.3.27), encoded by g.209992.CDS.845 or g.209992.CDS.1626.
- CDP-1,2-dianteisoheptadecanoylglycerol (14-methyl-hexadecanoyl, anteiso-C17) + L-serine => CMP + H+ + Phosphatidylserine (14-methyl-hexadecanoyl, anteiso-C17) in the cytoplasm. anteisoheptadecanoyl-CDPdiacylglycerol-serine O-phosphatidyltransferase (EC 2.7.8.8), encoded by g.209992.CDS.3913.
- H+ + Phosphatidylserine (14-methyl-hexadecanoyl, anteiso-C17) => CO2 + Phosphatidylethanolamine (14-methyl-hexadecanoyl, anteiso-C17) in the cytoplasm. anteisoheptadecanoyl-phosphatidylserine decarboxylase (EC 4.1.1.65), encoded by g.209992.CDS.4050.
- Glycerol 3-phosphate + H+ + fa1coa,Iso-C14:0 CoA Isotetradecanoyl-CoA => 1-isotetradecanoyl-sn-glycerol 3-phosphate (12-methyl-tridecanoyl, iso-C14) + CoA in the cytoplasm. isotetradecanoyl-glycerol-3-phosphate O-acyltransferase (EC 2.3.1.15), encoded by g.209992.CDS.4781 or (g.209992.CDS.1581 and g.209992.CDS.3036).
- 1-isotetradecanoyl-sn-glycerol 3-phosphate (12-methyl-tridecanoyl, iso-C14) + fa1coa,Iso-C14:0 CoA Isotetradecanoyl-CoA => CoA + H+ + 1,2-diisotetradecanoyl-sn-glycerol 3-phosphate (12-methyl-tridecanoyl, iso-C14) in the cytoplasm. isotetradecanoyl-1-acylglycerol-3-phosphate O-acyltransferase (EC 2.3.1.51), encoded by g.209992.CDS.3962 or g.209992.CDS.4760.
- CTP + H+ + 1,2-diisotetradecanoyl-sn-glycerol 3-phosphate (12-methyl-tridecanoyl, iso-C14) => CDP-1,2-diisotetradecanoylglycerol (12-methyl-tridecanoyl, iso-C14) + Diphosphate in the cytoplasm. isotetradecanoyl-phosphatidate cytidylyltransferase (EC 2.7.7.41), encoded by g.209992.CDS.680.
- CDP-1,2-diisotetradecanoylglycerol (12-methyl-tridecanoyl, iso-C14) + Glycerol 3-phosphate => CMP + H+ + Phosphatidylglycerophosphate (12-methyltridecanoyl, iso-C14) in the cytoplasm. isotetradecanoyl-CDPdiacylglycerolsn-glycerol-3-phosphate 3-phosphatidyltransferase (EC 2.7.8.5), encoded by g.209992.CDS.2144.
- H2O + Phosphatidylglycerophosphate (12-methyltridecanoyl, iso-C14) => Phosphatidylglycerol (12-methyltridecanoyl, iso-C14) + phosphate in the cytoplasm. isotetradecanoyl-Phosphatidylglycerophosphate phosphohydrolase (EC 3.1.3.27), encoded by g.209992.CDS.845 or g.209992.CDS.1626.
- CDP-1,2-diisotetradecanoylglycerol (12-methyl-tridecanoyl, iso-C14) + L-serine => CMP + H+ + Phosphatidylserine (12-methyl-tridecanoyl, iso-C14) in the cytoplasm. isotetradecanoyl-CDPdiacylglycerol-serine O-phosphatidyltransferase (EC 2.7.8.8), encoded by g.209992.CDS.3913.
- H+ + Phosphatidylserine (12-methyl-tridecanoyl, iso-C14) => CO2 + Phosphatidylethanolamine (12-methyl-tridecanoyl, iso-C14) in the cytoplasm. isotetradecanoyl-phosphatidylserine decarboxylase (EC 4.1.1.65), encoded by g.209992.CDS.4050.
- Glycerol 3-phosphate + H+ + fa3coa,Iso-C15:0 CoA Isopentadecanoyl-CoA => 1-isopentadecanoyl-sn-glycerol 3-phosphate (13-methyl-tetradecanoyl, iso-C15) + CoA in the cytoplasm. isopentadecanoyl-glycerol-3-phosphate O-acyltransferase (EC 2.3.1.15), encoded by g.209992.CDS.4781 or (g.209992.CDS.1581 and g.209992.CDS.3036).
- 1-isopentadecanoyl-sn-glycerol 3-phosphate (13-methyl-tetradecanoyl, iso-C15) + fa3coa,Iso-C15:0 CoA Isopentadecanoyl-CoA => CoA + H+ + 1,2-diisopentadecanoyl-sn-glycerol 3-phosphate (13-methyl-tetradecanoyl, iso-C15) in the cytoplasm. isopentadecanoyl-1-acylglycerol-3-phosphate O-acyltransferase (EC 2.3.1.51), encoded by g.209992.CDS.3962 or g.209992.CDS.4760.
- CTP + H+ + 1,2-diisopentadecanoyl-sn-glycerol 3-phosphate (13-methyl-tetradecanoyl, iso-C15) => CDP-1,2-diisopentadecanoylglycerol (13-methyl-tetradecanoyl, iso-C15) + Diphosphate in the cytoplasm. isopentadecanoyl-phosphatidate cytidylyltransferase (EC 2.7.7.41), encoded by g.209992.CDS.680.
- CDP-1,2-diisopentadecanoylglycerol (13-methyl-tetradecanoyl, iso-C15) + Glycerol 3-phosphate => CMP + H+ + Phosphatidylglycerophosphate (13-methyltetradecanoyl, iso-C15) in the cytoplasm. isopentadecanoyl-CDPdiacylglycerolsn-glycerol-3-phosphate 3-phosphatidyltransferase (EC 2.7.8.5), encoded by g.209992.CDS.2144.
- H2O + Phosphatidylglycerophosphate (13-methyltetradecanoyl, iso-C15) => Phosphatidylglycerol (13-methyltetradecanoyl, iso-C15) + phosphate in the cytoplasm. isopentadecanoyl-Phosphatidylglycerophosphate phosphohydrolase (EC 3.1.3.27), encoded by g.209992.CDS.845 or g.209992.CDS.1626.
- CDP-1,2-diisopentadecanoylglycerol (13-methyl-tetradecanoyl, iso-C15) + L-serine => CMP + H+ + Phosphatidylserine (13-methyl-tetradecanoyl, iso-C15) in the cytoplasm. isopentadecanoyl-CDPdiacylglycerol-serine O-phosphatidyltransferase (EC 2.7.8.8), encoded by g.209992.CDS.3913.
- H+ + Phosphatidylserine (13-methyl-tetradecanoyl, iso-C15) => CO2 + Phosphatidylethanolamine (13-methyl-tetradecanoyl, iso-C15) in the cytoplasm. isopentadecanoyl-phosphatidylserine decarboxylase (EC 4.1.1.65), encoded by g.209992.CDS.4050.
- Glycerol 3-phosphate + H+ + fa6coa,Iso-C16:0 CoA Isohexadecanoyl-CoA => 1-isohexadecanoyl-sn-glycerol 3-phosphate (14-methyl-pentadecanoyl, iso-C16) + CoA in the cytoplasm. isohexadecanoyl-glycerol-3-phosphate O-acyltransferase (EC 2.3.1.15), encoded by g.209992.CDS.4781 or (g.209992.CDS.1581 and g.209992.CDS.3036).
- 1-isohexadecanoyl-sn-glycerol 3-phosphate (14-methyl-pentadecanoyl, iso-C16) + fa6coa,Iso-C16:0 CoA Isohexadecanoyl-CoA => CoA + H+ + 1,2-diisohexadecanoyl-sn-glycerol 3-phosphate (14-methyl-pentadecanoyl, iso-C16) in the cytoplasm. isohexadecanoyl-1-acylglycerol-3-phosphate O-acyltransferase (EC 2.3.1.51), encoded by g.209992.CDS.4760 or g.209992.CDS.3962.
- CTP + H+ + 1,2-diisohexadecanoyl-sn-glycerol 3-phosphate (14-methyl-pentadecanoyl, iso-C16) => CDP-1,2-diisohexadecanoylglycerol (14-methyl-pentadecanoyl, iso-C16) + Diphosphate in the cytoplasm. isohexadecanoyl-phosphatidate cytidylyltransferase (EC 2.7.7.41), encoded by g.209992.CDS.680.
- CDP-1,2-diisohexadecanoylglycerol (14-methyl-pentadecanoyl, iso-C16) + Glycerol 3-phosphate => CMP + H+ + Phosphatidylglycerophosphate (14-methylpentadecanoyl, iso-C16) in the cytoplasm. isohexadecanoyl-CDPdiacylglycerolsn-glycerol-3-phosphate 3-phosphatidyltransferase (EC 2.7.8.5), encoded by g.209992.CDS.2144.
- H2O + Phosphatidylglycerophosphate (14-methylpentadecanoyl, iso-C16) => Phosphatidylglycerol (14-methylpentadecanoyl, iso-C16) + phosphate in the cytoplasm. isohexadecanoyl-Phosphatidylglycerophosphate phosphohydrolase (EC 3.1.3.27), encoded by g.209992.CDS.845 or g.209992.CDS.1626.
- CDP-1,2-diisohexadecanoylglycerol (14-methyl-pentadecanoyl, iso-C16) + L-serine => CMP + H+ + Phosphatidylserine (14-methyl-pentadecanoyl, iso-C16) in the cytoplasm. isohexadecanoyl-CDPdiacylglycerol-serine O-phosphatidyltransferase (EC 2.7.8.8), encoded by g.209992.CDS.3913.
- H+ + Phosphatidylserine (14-methyl-pentadecanoyl, iso-C16) => CO2 + Phosphatidylethanolamine (14-methyl-pentadecanoyl, iso-C16) in the cytoplasm. isohexadecanoyl-phosphatidylserine decarboxylase (EC 4.1.1.65), encoded by g.209992.CDS.4050.
- Glycerol 3-phosphate + fa11coa, Iso-C17:0 CoA Isoheptadecanoyl-CoA => 1-isoheptadecanoyl-sn-glycerol 3-phosphate (15-methyl-hexadecanoyl, iso-C17) + CoA in the cytoplasm. isoheptadecanoyl-glycerol-3-phosphate O-acyltransferase (EC 2.3.1.15), encoded by g.209992.CDS.4781 or (g.209992.CDS.1581 and g.209992.CDS.3036).
- 1-isoheptadecanoyl-sn-glycerol 3-phosphate (15-methyl-hexadecanoyl, iso-C17) + fa11coa, Iso-C17:0 CoA Isoheptadecanoyl-CoA => CoA + 1,2-diisoheptadecanoyl-sn-glycerol 3-phosphate (15-methyl-hexadecanoyl, iso-C17) in the cytoplasm. isoheptadecanoyl-1-acylglycerol-3-phosphate O-acyltransferase (EC 2.3.1.51), encoded by g.209992.CDS.4760 or g.209992.CDS.3962.
- CTP + H+ + 1,2-diisoheptadecanoyl-sn-glycerol 3-phosphate (15-methyl-hexadecanoyl, iso-C17) => CDP-1,2-diisoheptadecanoylglycerol (15-methyl-hexadecanoyl, iso-C17) + Diphosphate in the cytoplasm. isoheptadecanoyl-phosphatidate cytidylyltransferase (EC 2.7.7.41), encoded by g.209992.CDS.680.
- CDP-1,2-diisoheptadecanoylglycerol (15-methyl-hexadecanoyl, iso-C17) + Glycerol 3-phosphate => CMP + H+ + Phosphatidylglycerophosphate (15-methyl-hexadecanoyl, iso-C17) in the cytoplasm. isoheptadecanoyl-CDPdiacylglycerolsn-glycerol-3-phosphate 3-phosphatidyltransferase (EC 2.7.8.5), encoded by g.209992.CDS.2144.
- H2O + Phosphatidylglycerophosphate (15-methyl-hexadecanoyl, iso-C17) => Phosphatidylglycerol (15-methyl-hexadecanoyl, iso-C17) + phosphate in the cytoplasm. isoheptadecanoyl-Phosphatidylglycerophosphate phosphohydrolase (EC 3.1.3.27), encoded by g.209992.CDS.845 or g.209992.CDS.1626.
- CDP-1,2-diisoheptadecanoylglycerol (15-methyl-hexadecanoyl, iso-C17) + L-serine => CMP + H+ + Phosphatidylserine (15-methyl-hexadecanoyl, iso-C17) in the cytoplasm. isoheptadecanoyl-CDPdiacylglycerol-serine O-phosphatidyltransferase (EC 2.7.8.8), encoded by g.209992.CDS.3913.
- H+ + Phosphatidylserine (15-methyl-hexadecanoyl, iso-C17) => CO2 + Phosphatidylethanolamine (15-methyl-hexadecanoyl, iso-C17) in the cytoplasm. isoheptadecanoyl-phosphatidylserine decarboxylase (EC 4.1.1.65), encoded by g.209992.CDS.4050.
- Glycerol 3-phosphate + NADP+ => Dihydroxyacetone phosphate + H+ + NADPH in the cytoplasm. glycerol-3-phosphate dehydrogenase (NADP) (EC 1.1.1.94), encoded by g.209992.CDS.4799 or g.209992.CDS.4799.